A KEGG organism pathway
Organism: Stutzerimonas chloritidismutans (Prokaryotes > Bacteria > other Gammaproteobacteria > Stutzerimonas)
The steps and any description are KEGG's general ones. This genome's genes are matched to them by orthology.
Only part of this genome's gene assignments is listed here.

Reaction sequence 1:
Step 1: D-Fructose 6-phosphate + D-Glyceraldehyde 3-phosphate <=> D-Erythrose 4-phosphate + D-Xylulose 5-phosphate (R01067, EC 2.2.1.1). Catalysed by transketolase: tkt (LLJ08_01675).
Step 2: D-Erythrose 4-phosphate + D-Fructose 6-phosphate <=> Sedoheptulose 7-phosphate + D-Glyceraldehyde 3-phosphate. Sedoheptulose 7-phosphate + D-Glyceraldehyde 3-phosphate <=> D-Erythrose 4-phosphate + D-Fructose 6-phosphate (R08575, EC 2.2.1.2). Catalysed by transaldolase: tal (LLJ08_12960).
Step 3: Sedoheptulose 7-phosphate + D-Glyceraldehyde 3-phosphate <=> D-Ribose 5-phosphate + D-Xylulose 5-phosphate (R01641, EC 2.2.1.1). Catalysed by transketolase: tkt.
Step 4: D-Xylulose 5-phosphate <=> D-Ribulose 5-phosphate. D-Ribulose 5-phosphate <=> D-Xylulose 5-phosphate (R01529, EC 5.1.3.1). Catalysed by ribulose-phosphate 3-epimerase: rpe (LLJ08_17515).
Step 5: D-Ribulose 5-phosphate <=> D-Ribose 5-phosphate. D-Ribose 5-phosphate <=> D-Ribulose 5-phosphate (R01056, EC 5.3.1.6). Catalysed by ribose 5-phosphate isomerase A: rpiA (LLJ08_18590).

Reaction sequence 2:
Step 1: beta-D-Glucose 6-phosphate => D-Glucono-1,5-lactone 6-phosphate. beta-D-Glucose 6-phosphate + NADP+ <=> D-Glucono-1,5-lactone 6-phosphate + NADPH + H+ (R02736, EC 1.1.1.363, 1.1.1.49). Catalysed by glucose-6-phosphate 1-dehydrogenase: zwf (LLJ08_07260), zwf (LLJ08_09615), zwf (LLJ08_19530).
Step 2: D-Glucono-1,5-lactone 6-phosphate => 6-Phospho-D-gluconate. D-Glucono-1,5-lactone 6-phosphate + H2O <=> 6-Phospho-D-gluconate (R02035, EC 3.1.1.31). Catalysed by 6-phosphogluconolactonase: pgl (LLJ08_07265), pgl (LLJ08_09620); 6-phosphogluconolactonase: LLJ08_19775.
Step 3: 6-Phospho-D-gluconate => 2-Dehydro-3-deoxy-6-phospho-D-gluconate. 6-Phospho-D-gluconate <=> 2-Dehydro-3-deoxy-6-phospho-D-gluconate + H2O (R02036, EC 4.2.1.12). Catalysed by phosphogluconate dehydratase: edd (LLJ08_07245), edd (LLJ08_08430).
Step 4: 2-Dehydro-3-deoxy-6-phospho-D-gluconate <=> D-Glyceraldehyde 3-phosphate + Pyruvate (R05605, EC 4.1.2.14). Catalysed by 2-dehydro-3-deoxyphosphogluconate aldolase / (4S)-4-hydroxy-2-oxoglutarate aldolase: LLJ08_07270, LLJ08_09625.

Reaction sequence 3 (genes listed for only part of it):
Step 1: beta-D-Glucose 6-phosphate => D-Glucono-1,5-lactone 6-phosphate. Reaction R02736 (zwf), as in step 1 of reaction sequence 2. Alternatively: beta-D-Glucose 6-phosphate + NAD+ <=> D-Glucono-1,5-lactone 6-phosphate + NADH + H+ (R10907, EC 1.1.1.363). Catalysed by glucose-6-phosphate 1-dehydrogenase: zwf.
Step 2: D-Glucono-1,5-lactone 6-phosphate => 6-Phospho-D-gluconate. Reaction R02035 (pgl, LLJ08_19775), as in step 2 of reaction sequence 2.
Step 3: 6-Phospho-D-gluconate => D-Ribulose 5-phosphate. Reaction R01528 or R10221.
Step 4: D-Ribulose 5-phosphate <=> D-Xylulose 5-phosphate. Reaction R01529 (rpe), as in step 4 of reaction sequence 1.
Step 5: From the product of step 3: D-Ribulose 5-phosphate <=> D-Ribose 5-phosphate. Reaction R01056 (rpiA), as in step 5 of reaction sequence 1.
Step 6: D-Ribose 5-phosphate + D-Xylulose 5-phosphate <=> Sedoheptulose 7-phosphate + D-Glyceraldehyde 3-phosphate. Reaction R01641 (tkt), as in step 3 of reaction sequence 1.
Step 7: Sedoheptulose 7-phosphate + D-Glyceraldehyde 3-phosphate <=> D-Erythrose 4-phosphate + D-Fructose 6-phosphate. Reaction R08575 (tal), as in step 2 of reaction sequence 1.
Step 8: D-Erythrose 4-phosphate + D-Xylulose 5-phosphate <=> D-Fructose 6-phosphate + D-Glyceraldehyde 3-phosphate. Reaction R01067 (tkt), as in step 1 of reaction sequence 1.
Step 9: D-Fructose 6-phosphate <=> alpha-D-Glucose 6-phosphate. alpha-D-Glucose 6-phosphate <=> D-Fructose 6-phosphate (R13199, EC 5.3.1.9). Catalysed by glucose-6-phosphate isomerase: pgi (LLJ08_04090).
Step 10: alpha-D-Glucose 6-phosphate <=> beta-D-Glucose 6-phosphate (R02739, EC 5.3.1.9). Catalysed by glucose-6-phosphate isomerase: pgi.

Further reactions:
D-Fructose 1,6-bisphosphate <=> D-Glyceraldehyde 3-phosphate. D-Fructose 1,6-bisphosphate <=> Glycerone phosphate + D-Glyceraldehyde 3-phosphate (R01068, EC 4.1.2.13). Catalysed by fructose-bisphosphate aldolase, class II: fba (LLJ08_01700).
D-Fructose 1,6-bisphosphate => D-Fructose 6-phosphate. D-Fructose 1,6-bisphosphate + H2O <=> D-Fructose 6-phosphate + Orthophosphate (R00762, EC 3.1.3.11). Catalysed by fructose-1,6-bisphosphatase I: LLJ08_19000.
alpha-D-Glucose 6-phosphate <=> beta-D-Fructose 6-phosphate (R02740, EC 5.3.1.9). Catalysed by glucose-6-phosphate isomerase: pgi.
D-Gluconic acid => 6-Phospho-D-gluconate. ATP + D-Gluconic acid <=> ADP + 6-Phospho-D-gluconate (R01737, EC 2.7.1.12). Catalysed by gluconokinase: LLJ08_10240.
D-Glycerate => 2-Phospho-D-glycerate. D-Glycerate + ATP <=> 2-Phospho-D-glycerate + ADP (R08572, EC 2.7.1.165). Catalysed by glycerate 2-kinase: LLJ08_05025.
alpha-D-Ribose 1-phosphate <=> D-Ribose 5-phosphate (R01057, EC 5.4.2.2). Catalysed by phosphoglucomutase: pgm (LLJ08_00190); phosphomannomutase / phosphoglucomutase: algC (LLJ08_18280).
beta-D-Glucose <=> D-Glucono-1,5-lactone. beta-D-Glucose + NAD+ <=> D-Glucono-1,5-lactone + NADH + H+ (R01520, EC 1.1.1.47). Catalysed by glucose 1-dehydrogenase: LLJ08_01820.
beta-D-Glucose <=> D-Glucono-1,5-lactone. beta-D-Glucose + NADP+ <=> D-Glucono-1,5-lactone + NADPH + H+ (R01521, EC 1.1.1.47). Catalysed by glucose 1-dehydrogenase: LLJ08_01820.
D-Ribose 1,5-bisphosphate => 5-Phospho-alpha-D-ribose 1-diphosphate. D-Ribose 1,5-bisphosphate + ATP <=> 5-Phospho-alpha-D-ribose 1-diphosphate + ADP (R06836, EC 2.7.4.23). Catalysed by ribose 1,5-bisphosphokinase: phnN (LLJ08_00430).

The pathway described above: Pentose phosphate pathway - Stutzerimonas chloritidismutans
KEGG pathway pchl00030
Class: Metabolism > Carbohydrate metabolism

The pentose phosphate pathway is a process of glucose turnover that produces NADPH as reducing equivalents and pentoses as essential parts of nucleotides. There are two different phases in the pathway. One is irreversible oxidative phase in which glucose-6P is converted to ribulose-5P by oxidative decarboxylation, and NADPH is generated. The other is reversible non-oxidative phase in which phosphorylated sugars are interconverted to generate xylulose-5P, ribulose-5P, and ribose-5P. Phosphoribosyl pyrophosphate (PRPP) formed from ribose-5P is an activated compound used in the biosynthesis of histidine and purine/pyrimidine nucleotides. This pathway map also shows the Entner-Doudoroff pathway where 6-P-gluconate is dehydrated and then cleaved into pyruvate and glyceraldehyde-3P.

Modules complete in this genome:
Pentose phosphate pathway, non-oxidative phase, fructose-6P => ribose-5P (M00007)
Entner-Doudoroff pathway, glucose-6P => glyceraldehyde-3P + pyruvate (M00008)
